One subsystem of EMBL GEMs Dyella japonica UNC79MFTsu3 2, a genome-scale metabolic model of Dyella japonica UNC79MFTsu3 2: 8 reactions and 5 genes.
The model file names no subsystems; reactions are grouped by the subsystem or pathway that their identifiers have in BiGG, VMH, KEGG or MetaCyc, so a group may be only a fragment of its pathway.

1. Arginase, EC 3.5.3.1
   L-Arginine + H2O -> Urea + L Ornithine  (cytosol)
   Genes: WP_026635812.1

2. Ornithine transacetylase, EC 2.3.1.35
   N2-Acetyl-L-ornithine + L-Glutamate <-> N-Acetyl-L-glutamate + L Ornithine  (cytosol)

3. Dihydroxy acid dehydratase  2 3 dihydroxy 3 methylpentanoate
   (R)-2,3-Dihydroxy-3-methylpentanoate -> H2O + R 2 Oxo 3 methylpentanoate  (cytosol)
   Genes: WP_026634103.1

4. Isoleucine dehydrogenase, EC 1.4.1.20, 1.4.1.9
   H2O + L-Isoleucine + NAD+ <-> H+ + NADH + Ammonium + R 2 Oxo 3 methylpentanoate  (cytosol)
   Genes: WP_026636085.1

5. Methylmalonate semialdehyde dehydrogenase  acylating
   CoA + NAD+ + S Methylmalonate semialdehyde -> CO2 + NADH + Propanoyl-CoA  (cytosol)

6. Tryptophanase  L cysteine, EC 4.4.1.1, 4.4.1.28, 4.4.1.8
   L-Cysteine + H2O -> H+ + Hydrogen sulfide + Ammonium + Pyruvate  (cytosol)
   Genes: WP_026635551.1

7. L methionine S oxide reductase  trdrd, EC 1.8.4.13, 1.8.4.14
   Reduced thioredoxin + L Methionine S oxide -> H2O + L-Methionine + Oxidized thioredoxin  (cytosol)
   Genes: WP_035322050.1

8. L methionine S oxide reductase  H2O2
   Hydrogen peroxide + L-Methionine -> H2O + L Methionine S oxide  (cytosol)
   Genes: WP_035322050.1

Genes: WP_026635812.1, WP_026634103.1, WP_026636085.1, WP_035322050.1, WP_026635551.1

Subsystem: Amino acids and related molecules